A KEGG organism pathway
Organism: Lysobacter yananisis (Prokaryotes > Bacteria > other Gammaproteobacteria > Lysobacter)
Genes are placed on KEGG's reference pathway by orthology. The organism may not use every step.

Genes:
  RDV84_08085: alpha-L-fucosidase [K01206; EC 3.2.1.51]
  RDV84_08090: alpha-L-fucosidase [K01206; EC 3.2.1.51]
  RDV84_07690: family 20 glycosylhydrolase [K12373; EC 3.2.1.52]
  RDV84_20855: family 20 glycosylhydrolase [K12373; EC 3.2.1.52]
  RDV84_20845: glycoside hydrolase family 2 protein [K01192; EC 3.2.1.25]
  RDV84_20885: N(4)-(beta-N-acetylglucosaminyl)-L-asparaginase [K01444; EC 3.5.1.26]

This pathway is Lysosome - Lysobacter yananisis.
KEGG pathway lya04142
Class: Cellular Processes > Transport and catabolism
